Pathway: Cyanoamino acid metabolism - Veillonella parvula
KEGG pathway vpr00460
Organism: Veillonella parvula (Prokaryotes > Bacteria > other Bacillota > Veillonella)
Derived from the reference map by orthology, which does not show that the pathway is active here.
Class: Metabolism > Metabolism of other amino acids

Reactions:
  L-Asparagine => L-Aspartate. L-Asparagine + H2O <=> L-Aspartate + Ammonia (R00485, EC 3.5.1.1). Catalysed by L-asparaginase: Vpar_0278.
  Glycine <=> L-Serine. 5,10-Methylenetetrahydrofolate + Glycine + H2O <=> Tetrahydrofolate + L-Serine (R00945, EC 2.1.2.1). Catalysed by glycine hydroxymethyltransferase: Vpar_1093.
